Ether lipid biosynthesis in Pachyramphus minor

Class: Glycerolipid metabolism. Proteins placed by automatic annotation (unreviewed entries).

Member: alkylglycerone-phosphate synthase (EC 2.5.1.26). Genes: Agps_1 (PACMIN_R00923, A0A7K5DE62), Agps_0 (PACMIN_R00922, A0A7K5DE70), Agps_2 (PACMIN_R00924, A0A7K5DFT8)
  a long chain fatty alcohol + a 1-acylglycerone 3-phosphate = a 1-O-alkylglycerone 3-phosphate + a long-chain fatty acid + H(+) [RHEA:36171]
